Triacylglycerol biosynthesis in Mycolicibacterium agri

Class: Glycerolipid metabolism. Proteins placed by automatic annotation (unreviewed entries).

Member: diacylglycerol O-acyltransferase (EC 2.3.1.20). Genes: CQY20_31670 (A0A2A7MN88), CQY20_26340 (A0A2A7MRY7), CQY20_24980 (A0A2A7MSJ7), CQY20_24735 (A0A2A7MSV3), CQY20_23830 (A0A2A7MSY6), CQY20_23895 (A0A2A7MTL3), CQY20_21900 (A0A2A7MV60), CQY20_22445 (A0A2A7MVP1), CQY20_16475 (A0A2A7N0U3), CQY20_10450 (A0A2A7N5H9), CQY20_10150 (A0A2A7N6Y8)
  an acyl-CoA + a 1,2-diacyl-sn-glycerol = a triacyl-sn-glycerol + CoA [RHEA:10868]
